One subsystem of EMBL GEMs Elizabethkingia anophelis NUHP1, a genome-scale metabolic model of Elizabethkingia anophelis NUHP1: 80 reactions and 61 genes.
The model file names no subsystems; reactions are grouped by the subsystem or pathway that their identifiers have in BiGG, VMH, KEGG or MetaCyc, so a group may be only a fragment of its pathway.

1. 5-dehydro-D-gluconate reductase, EC 1.1.1.69
   5-Dehydro-D-gluconate + H+ + NADPH <-> D-Gluconate + NADP+  (cytosol)
   Genes: WP_024564544.1 or WP_024564818.1

2. Arabinose-5-phosphate isomerase, EC 5.3.1.13
   D-Ribulose 5-phosphate <-> D-Arabinose 5-phosphate  (cytosol)
   Genes: WP_009085934.1

3. Alpha-amylase
   1,4-alpha-D-glucan -> Maltohexaose  (cytosol)
   Genes: WP_024566381.1

4. Maltodextrin glucosidase (maltohexaose), EC 3.2.1.20
   H2O + Maltohexaose -> D-Glucose + Maltopentaose  (cytosol)
   Genes: WP_024564356.1

5. Maltodextrin glucosidase (maltopentaose), EC 3.2.1.74
   H2O + Maltopentaose -> D-Glucose + Maltotetraose  (cytosol)
   Genes: WP_024564356.1

6. Maltodextrin glucosidase (maltotetraose)
   H2O + Maltotetraose -> D-Glucose + Maltotriose  (cytosol)
   Genes: WP_024564356.1

7. Maltodextrin glucosidase (maltotriose), EC 3.2.1.20
   H2O + Maltotriose -> D-Glucose + Maltose  (cytosol)
   Genes: WP_024564356.1

8. Maltodextrin phosphorylase (maltoheptaose), EC 2.4.1.1
   Maltoheptaose + Phosphate <-> D-Glucose 1-phosphate + Maltohexaose  (cytosol)

9. Phosphoglucomutase, EC 5.4.2.5
   D-Glucose 1-phosphate <-> D-Glucose 6-phosphate  (cytosol)
   Genes: WP_024564096.1 or WP_024565924.1 or WP_024565976.1

10. UDPglucose--hexose-1-phosphate uridylyltransferase, EC 2.7.7.12
   Alpha-D-Galactose 1-phosphate + UDPglucose <-> D-Glucose 1-phosphate + UDPgalactose  (cytosol)
   Genes: WP_072052533.1

11. UDPglucose 4-epimerase, EC 5.1.3.2
   UDPglucose <-> UDPgalactose  (cytosol)
   Genes: WP_009085164.1 or WP_024564358.1 or WP_024564625.1 or WP_024565951.1

12. N-acetylmuramate 6-phosphate hydrolase, EC 4.2.1.126
   N-acetylmuramate 6-phosphate + H2O -> N-Acetyl-D-glucosamine 6-phosphate + D-Lactate  (cytosol)

13. N-acetylglucosamine-6-phosphate deacetylase, EC 3.5.1.25
   N-Acetyl-D-glucosamine 6-phosphate + H2O -> Acetate + D-Glucosamine 6-phosphate  (cytosol)

14. Glucosamine-6-phosphate deaminase, EC 3.5.99.6
   D-Glucosamine 6-phosphate + H2O -> D-Fructose 6-phosphate + Ammonium  (cytosol)
   Genes: WP_024563831.1

15. D-fructose 6-phosphate phosphatase
   D-Fructose 6-phosphate + H2O -> D-Fructose + Phosphate  (cytosol)
   Genes: WP_051354332.1

16. Hexokinase (D-fructose:ATP), EC 2.7.1.4
   ATP + D-Fructose -> ADP + D-Fructose 6-phosphate + H+  (cytosol)
   Genes: WP_024565424.1

17. Mannose-6-phosphate isomerase, EC 5.3.1.8
   D-Mannose 6-phosphate <-> D-Fructose 6-phosphate  (cytosol)
   Genes: WP_024565948.1 or WP_029728079.1

18. Alcohol dehydrogenase (methanol), EC 1.1.1.244
   Methanol + NAD+ <-> Formaldehyde + H+ + NADH  (cytosol)
   Genes: WP_024563984.1

19. Aldehyde dehydrogenase (propanal, NADP)
   H2O + NADP+ + Propanal -> 2 H+ + NADPH + Propionate (n-C3:0)  (cytosol)
   Genes: WP_024566163.1

20. Acetate-CoA ligase (ADP-forming), EC 6.2.1.13
   ATP + CoA + Propionate (n-C3:0) -> ADP + Phosphate + Propanoyl-CoA  (cytosol)
   Genes: WP_024564330.1

21. Pyruvate synthase
   2-Oxobutanoate + CoA + Ferredoxin (oxidized form 4:2) <-> CO2 + H+ + Propanoyl-CoA + Ferredoxin (reduced form 4:2)  (cytosol)

22. 3-methyl-2-oxopentanoate dehydrogenase (ferredoxin)
   (S)-3-Methyl-2-oxopentanoate + CoA + Ferredoxin (oxidized form 4:2) <-> CO2 + H+ + 2-Methylbutanoyl-CoA + Ferredoxin (reduced form 4:2)  (cytosol)

23. Altronate hydrolase, EC 4.2.1.7
   D-Altronate -> 2-Dehydro-3-deoxy-D-gluconate + H2O  (cytosol)
   Genes: WP_024565661.1

24. 2-dehydro-3-deoxygluconokinase, EC 2.7.1.45
   2-Dehydro-3-deoxy-D-gluconate + ATP -> 2-Dehydro-3-deoxy-D-gluconate 6-phosphate + ADP + H+  (cytosol)
   Genes: WP_024565292.1

25. L-fucose isomerase, EC 5.3.1.3
   D Arabinose <-> D-Ribulose  (cytosol)
   Genes: WP_024565406.1

26. 3,5-cyclic-nucleotide phosphodiesterase
   H2O + Cyclic diguanosine monophosphate -> H+ + 5-Phosphoguanylyl(3->5)guanosine  (cytosol)
   Genes: WP_009085536.1 or WP_009088025.1

27. 2,4-dihydroxyhept-2-ene-1,7-dioic acid aldolase, EC 4.1.2.52
   2,4-Dihydroxyhept-2-enedioate -> Pyruvate + Succinic semialdehyde  (cytosol)

28. Deoxyribokinase, EC 2.7.1.15
   ATP + Deoxyribose -> 2-Deoxy-D-ribose 5-phosphate + ADP + H+  (cytosol)
   Genes: WP_024565997.1

29. Deoxyribose-phosphate aldolase, EC 4.1.2.4
   2-Deoxy-D-ribose 5-phosphate -> Acetaldehyde + Glyceraldehyde 3-phosphate  (cytosol)
   Genes: WP_024564910.1

30. Aldehyde dehydrogenase (acetaldehyde, NAD), EC 1.2.1.5
   Acetaldehyde + H2O + NAD+ -> Acetate + 2 H+ + NADH  (cytosol)
   Genes: WP_024564308.1 or WP_024566163.1

31. Aldehyde dehydrogenase (acetaldehyde, NADP), EC 1.2.1.5
   Acetaldehyde + H2O + NADP+ -> Acetate + 2 H+ + NADPH  (cytosol)
   Genes: WP_024566163.1

32. Tagatose-bisphosphate aldolase, EC 4.1.2.40
   D-Tagatose 1,6-biphosphate <-> Dihydroxyacetone phosphate + Glyceraldehyde 3-phosphate  (cytosol)

33. Alkaline phosphatase, EC 3.1.3.2
   Dihydroxyacetone phosphate + H2O -> Dihydroxyacetone + Phosphate  (cytosol)
   Genes: WP_024564531.1 or WP_024565560.1

34. Glycerol-3-phosphate dehydrogenase (NADP), EC 1.1.1.94
   Glycerol 3-phosphate + NADP+ <-> Dihydroxyacetone phosphate + H+ + NADPH  (cytosol)
   Genes: WP_009091464.1

35. D(-)-tartrate dehydratase, EC 4.2.1.81
   D-tartrate -> H2O + Oxaloacetate  (cytosol)
   Genes: WP_024563937.1

36. D-galactose 1-phosphatase, EC 3.1.3.94
   Alpha-D-Galactose 1-phosphate + H2O -> D-Galactose + Phosphate  (periplasm)
   Genes: WP_021346850.1

37. A-galactosidase (melibiose), EC 3.2.1.22
   H2O + Melibiose -> D-Galactose + D-Glucose  (cytosol)
   Genes: WP_024564356.1 or WP_024565022.1

38. Galactokinase, EC 2.7.1.6
   ATP + D-Galactose <-> ADP + Alpha-D-Galactose 1-phosphate + H+  (cytosol)
   Genes: WP_024565156.1

39. Galactitol-1-phosphate dehydrogenase, EC 1.1.1.251, 1.1.1.
   Galactitol 1-phosphate + NAD+ <-> H+ + NADH + D-Tagatose 6-phosphate  (cytosol)
   Genes: WP_024564712.1

40. Phosphofructokinase, EC 2.7.1.56
   ATP + D-Tagatose 6-phosphate -> ADP + H+ + D-Tagatose 1,6-biphosphate  (cytosol)
   Genes: WP_009087901.1

41. Glucuronate isomerase (D-glucuronate), EC 5.3.1.12
   D-Glucuronate <-> D-Fructuronate  (cytosol)
   Genes: WP_021348514.1

42. Mannonate oxidoreductase, EC 1.1.1.57
   D-Mannonate + NAD+ <-> D-Fructuronate + H+ + NADH  (cytosol)
   Genes: WP_024565427.1

43. Glucuronate isomerase (D-galacturonate), EC 5.3.1.12
   D-Galacturonate <-> D-Tagaturonate  (cytosol)
   Genes: WP_021348514.1

44. Tagaturonate reductase, EC 1.1.1.58
   D-Altronate + NAD+ <-> H+ + NADH + D-Tagaturonate  (cytosol)

45. Hydroxypyruvate isomerase, EC 5.3.1.22
   Hydroxypyruvate <-> 2-Hydroxy-3-oxopropanoate  (cytosol)

46. Tartronate semialdehyde reductase, EC 1.1.1.60
   2-Hydroxy-3-oxopropanoate + H+ + NADH <-> (R)-Glycerate + NAD+  (cytosol)

47. Hydroxypyruvate reductase (NADH), EC 1.1.1.81
   H+ + Hydroxypyruvate + NADH -> (R)-Glycerate + NAD+  (cytosol)
   Genes: WP_009088208.1

48. Ketoinositol reductase
   Myo-Inositol + NADP+ <-> H+ + NADPH + 2-Inosose  (cytosol)
   Genes: WP_021347789.1

49. B-galactosidase, EC 3.2.1.23
   H2O + Lactose -> D-Galactose + D-Glucose  (cytosol)
   Genes: WP_024565626.1 or WP_024565991.1

50. B-galactosidase, EC 3.2.1.23
   H2O + Lactose -> D-Galactose + D-Glucose  (periplasm)
   Genes: WP_024565991.1

51. Lactaldehyde dehydrogenase, EC 1.2.1.22
   H2O + L-Lactaldehyde + NAD+ -> 2 H+ + L-Lactate + NADH  (cytosol)
   Genes: WP_024566163.1

52. Lacaldehyde reductase (S-propane-1,2-diol forming), EC 1.1.1.77
   H+ + L-Lactaldehyde + NADH <-> (S)-Propane-1,2-diol + NAD+  (cytosol)

53. 2-methylcitrate dehydratase, EC 4.2.1.79
   2-Methylcitrate -> Cis-2-Methylaconitate + H2O  (cytosol)

54. 2-methylisocitrate dehydratase, EC 4.2.1.99
   Cis-2-Methylaconitate + H2O <-> Methylisocitrate  (cytosol)
   Genes: WP_024564480.1

55. Maltodextrin glucosidase (maltoheptaose), EC 3.2.1.20
   H2O + Maltoheptaose -> D-Glucose + Maltohexaose  (cytosol)
   Genes: WP_024564356.1

56. Methylmalonyl-CoA mutase
   Succinyl-CoA -> (S)-Methylmalonyl-CoA  (cytosol)
   Genes: WP_024563941.1

57. Methylmalonyl-CoA decarboxylase, EC 4.1.1.9
   H+ + (S)-Methylmalonyl-CoA -> CO2 + Propanoyl-CoA  (cytosol)

58. Methylmalonyl-CoA epimerase, EC 5.1.99.1
   (R)-Methylmalonyl-CoA <-> (S)-Methylmalonyl-CoA  (cytosol)
   Genes: WP_009089815.1

59. Methylmalonyl-CoA mutase, EC 5.4.99.2
   Succinyl-CoA -> (R)-Methylmalonyl-CoA  (cytosol)
   Genes: WP_009086037.1 or WP_024563941.1 or (WP_024563941.1 and WP_024564202.1)

60. D-mannonate hydrolyase, EC 4.2.1.8
   D-Mannonate -> 2-Dehydro-3-deoxy-D-gluconate + H2O  (cytosol)
   Genes: WP_024564817.1

61. Phenylacetate-CoA ligase, EC 6.2.1.30
   ATP + CoA + Phenylacetic acid -> AMP + Phenylacetyl-CoA + Diphosphate  (cytosol)
   Genes: WP_024565367.1

62. Ring 1,2-phenylacetyl-CoA epoxidase (NADPH)
   H+ + NADPH + O2 + Phenylacetyl-CoA -> H2O + NADP+ + Ring 1,2-epoxyphenylacetyl-CoA  (cytosol)

63. Ring 1,2-epoxyphenylacetyl-CoA isomerase (oxepin-CoA forming)
   Ring 1,2-epoxyphenylacetyl-CoA <-> 2-oxepin-2(3H)-ylideneacetyl-CoA  (cytosol)
   Genes: WP_009089056.1

64. Oxepin-CoA hydrolase/ 3-oxo-5,6-dehydrosuberyl-CoA semialdehyde dehydrogenase (NADP+)
   2-oxepin-2(3H)-ylideneacetyl-CoA + 2 H2O + NADP+ -> 3-oxo-5,6-dehydrosuberyl-CoA + 2 H+ + NADPH  (cytosol)
   Genes: WP_024565354.1

65. 3-oxo-5,6-dehydrosuberyl-CoA thiolase, EC 2.3.1.223
   3-oxo-5,6-dehydrosuberyl-CoA + CoA -> 2,3-dehydroadipyl-CoA + Acetyl-CoA  (cytosol)
   Genes: WP_009089056.1 and WP_024565356.1

66. 2,3-dehydroadipyl-CoA hydratase, EC 4.2.1.17
   2,3-dehydroadipyl-CoA + H2O <-> (3S)-3-Hydroxyadipyl-CoA  (cytosol)

67. 3-hydroxyadipyl-CoA dehydrogenase (NAD+), EC 1.1.1.35
   (3S)-3-Hydroxyadipyl-CoA + NAD+ <-> H+ + NADH + 3-Oxoadipyl-CoA  (cytosol)
   Genes: WP_024565358.1

68. Phosphomannomutase, EC 5.4.2.8
   D-Mannose 1-phosphate <-> D-Mannose 6-phosphate  (cytosol)
   Genes: WP_024563842.1 or WP_024563992.1 or WP_024565484.1

69. Mannose 6-phosphate phosphatase
   H2O + D-Mannose 6-phosphate -> D-Mannose + Phosphate  (cytosol)
   Genes: WP_051354332.1

70. Hexokinase (D-mannose:ATP), EC 2.7.1.7
   ATP + D-Mannose -> ADP + H+ + D-Mannose 6-phosphate  (cytosol)

71. Sucrose hydrolyzing enzyme, EC 3.2.1.48
   H2O + Sucrose -> D-Fructose + D-Glucose  (cytosol)

72. Trehalose-6-phosphate hydrolase, EC 3.2.1.93
   H2O + Alpha,alpha'-Trehalose 6-phosphate -> D-Glucose 6-phosphate + D-Glucose  (cytosol)
   Genes: WP_024565123.1

73. Alpha,alpha-trehalase, EC 3.2.1.28
   H2O + Trehalose -> 2 D-Glucose  (cytosol)
   Genes: WP_024565539.1

74. Alpha,alpha-trehalase (periplasm), EC 3.2.1.28
   H2O + Trehalose -> 2 D-Glucose  (periplasm)
   Genes: WP_024565539.1

75. Xylose isomerase, EC 5.3.1.5
   D-Xylose <-> D-Xylulose  (cytosol)

76. Xylulokinase, EC 2.7.1.17
   ATP + D-Xylulose -> ADP + H+ + D-Xylulose 5-phosphate  (cytosol)

77. Glycerol-3-phosphatase, EC 3.1.3.21
   Glycerol 3-phosphate + H2O -> Glycerol + Phosphate  (cytosol)
   Genes: WP_051354332.1

78. Glycerol kinase, EC 2.7.1.30
   ATP + Glycerol -> ADP + Glycerol 3-phosphate + H+  (cytosol)
   Genes: WP_024565557.1

79. Ribose 5-phosphate phosphatase
   H2O + Alpha-D-Ribose 5-phosphate -> Phosphate + D-Ribose  (cytosol)
   Genes: WP_051354332.1

80. Ribokinase, EC 2.7.1.15
   ATP + D-Ribose -> ADP + H+ + Alpha-D-Ribose 5-phosphate  (cytosol)
   Genes: WP_024565997.1

Subsystem: Alternate Carbon Metabolism